Organism: Acinetobacter pseudolwoffii. Proteins placed by automatic annotation (unreviewed entries).

Other members. Genes: lspA (F906_02622, N9LYC5)

Pathway: lipoprotein biosynthesis (signal peptide cleavage) (protein modification) in Acinetobacter pseudolwoffii.
